Organism: Rattus rattus
Source: Rat Genome Database Pathway Ontology annotations
Evidence codes: ISO sequence orthology

Genes annotated directly (2):
- Blm (BLM RecQ like helicase): ISO PMID:10825162
- Trex1 (three prime repair exonuclease 1): ISO PMID:11721054

Pathway: DNA replication pathway
Identifier: PW:0000098
Parent terms: is a pathway pertinent to DNA replication and repair, cell cycle, maintenance of genomic integrity, RNA and protein biosynthesis
